# Multi-process regulation > phosphatidylinositol and inositol phosphate system > biosynthesis > inositol phosphate kinase activities > bifunctional inositol pyrophosphate kinase and phosphatase (VIP)

Organism: Gossypium hirsutum
Source: MapMan bin assignment (PLAZA 5.0)

Genes assigned to this bin (4):
- Gohir.A09G020400
- Gohir.A05G364500
- Gohir.D04G050300
- Gohir.D09G020000

Identifier: 27.5.1.5.5
Parent bin: Multi-process regulation > phosphatidylinositol and inositol phosphate system > biosynthesis > inositol phosphate kinase activities
